L-tyrosine biosynthesis in Enterococcus devriesei

Class: Amino-acid biosynthesis. Proteins placed by automatic annotation (unreviewed entries).

Sub-pathway: (4-hydroxyphenyl)pyruvate from prephenate (NAD(+) route)
Step 1 of 1: prephenate dehydrogenase (EC 1.3.1.12). Genes: RV00_GL001408 (A0A1L8SYE4)
  prephenate + NAD(+) = 3-(4-hydroxyphenyl)pyruvate + CO2 + NADH [RHEA:13869]
